Glyoxylate cycle in Litoreibacter janthinus

Class: Carbohydrate metabolism. Proteins placed by automatic annotation (unreviewed entries).

Sub-pathway: (S)-malate from isocitrate
Step 2 of 2: malate synthase (EC 2.3.3.9). Genes: glcB (SAMN04488002_1793, A0A1I6GP75)
  glyoxylate + acetyl-CoA + H2O = (S)-malate + CoA + H(+) [RHEA:18181]
